L-histidine degradation into L-glutamate in Amphilophus citrinellus

Class: Amino-acid degradation. Proteins placed by automatic annotation (unreviewed entries).

Sub-pathway: N-formimidoyl-L-glutamate from L-histidine
Step 2 of 3: urocanate hydratase (EC 4.2.1.49). Genes: ENSACIG00000021836.1 (A0A3Q0STF1)
  4-imidazolone-5-propanoate = trans-urocanate + H2O [RHEA:13101]
Step 3 of 3: imidazolonepropionase (EC 3.5.2.7). Genes: ENSACIG00000013318.1 (A0A3Q0S5B8)
  4-imidazolone-5-propanoate + H2O = N-formimidoyl-L-glutamate [RHEA:23660]

Not placed at a step:
Other members. Genes: ENSACIG00000005963.1 (A0A3Q0RAL9)
